Organism: Oryza sativa Kitaake
Source: MapMan bin assignment (PLAZA 5.0)

Genes assigned to this bin (11):
OsKitaake06g168600, OsKitaake12g041000, OsKitaake05g075400, OsKitaake12g041300, OsKitaake01g382500, OsKitaake10g133800, OsKitaake02g255200, OsKitaake02g246200, OsKitaake07g205800, OsKitaake05g050800, OsKitaake01g047100

MapMan bin: Solute transport > carrier-mediated transport > DMT superfamily > NST-TPT group > nucleotide sugar transporter (URGT/UXT)
Identifier: 24.2.1.1.3
Parent bin: Solute transport > carrier-mediated transport > DMT superfamily > NST-TPT group
